Nucleotide metabolism > purines > extracellular ATP > ATP exporter (ANT1)
Micromonas commoda, MapMan bin assignment (PLAZA 5.0)

Identifier: 6.1.6.1
Parent bin: Nucleotide metabolism > purines > extracellular ATP

Genes assigned to this bin (1):
- MCO15G251
